# Bub1b
Organism: Rattus norvegicus (translated from human by orthology)
Identifier: F1LMI1

Regulation collected from pathway and interaction resources:
1. Plk1 activates Bub1b [HINT, NCI-PID, PhosphoSite, REACH, RLIMS-P, SIGNOR, SPIKE, Sparser, Wang, dbPTM, iPTMnet, phosphoELM; PMID 17376779, 28410192, 17785528, 27568981, 19015317, 22566210, 23079597, 23455478, 23695676, 26259146, 27308323, 33280275, 19228686]
2. Cdk1 (Cyclin-dependent kinase 1) activates Bub1b [HPRD, PhosphoSite, REACH, RLIMS-P, SIGNOR, Sparser, Wang, iPTMnet, phosphoELM; PMID 20016069, 23079597, 23345399, 33207204, 17785528, 20633640, 23637705, 26259146, 29971233, 30100357, 33248027]
3. Knl1 activates Bub1b [DIP, HINT, IntAct, Lit-BM-17, SIGNOR; PMID 22000412, 17981135, 20220147, 21199919, 25852190]
4. Cenpe activates Bub1b [BioGRID, HPRD, Lit-BM-17, SIGNOR; PMID 20237434, 9763420, 10477750, 12925705]
5. Kat2b acts on Bub1b [HINT, IntAct, dbPTM, iPTMnet; PMID 19407811, 24825348]
6. Ttk acts on Bub1b [HPRD, PhosphoSite, iPTMnet, phosphoELM; PMID 19015317, 24151075]
7. Myc (Myc proto-oncogene protein) activates Bub1b [SPIKE; PMID 17093053]
8. Signalling regulators without a cited paper, each activates Bub1b: Ccnb1, Cdc14b [Wang]
9. Cdk5rap2 (CDK5 regulatory subunit-associated protein 2) induces transcription of Bub1b [SIGNOR; PMID 19282672]
10. Foxm1 induces transcription of Bub1b [ExTRI, NTNU.Curated; PMID 23002205]
11. Tp53 (Cellular tumor antigen p53) induces transcription of Bub1b [ExTRI, GEREDB, NTNU.Curated; PMID 15870277]
12. Znf143 (Zinc finger protein 143) induces transcription of Bub1b [ExTRI, GEREDB, TRRUST, DoRothEA confidence D; PMID 17478512]
13. Binding partners, no direction known: A0A8I5ZRC2 [ELM, HINT; PMID 23079597, 23345399, 23789096, 27350047, 27453045, 27998540]; A6HQ28 [BioGRID, HINT, IntAct, Lit-BM-17; PMID 9914370, 20220147, 25852190, 33961781, 31515488, 20360068, 26148513, 26186194]; A6JGZ7 [ELM, HINT; PMID 23079597, 23345399, 23789096, 27350047, 27453045, 27998540, 37219487]; A6KF36 [HINT, IntAct, Lit-BM-17, Wang; PMID 20212161, 21300909, 21525009, 21772247, 22000412, 23791783, 25383541, 25669885, 25852190, 27509861, 27522463, 32307883, 33961781, 11535616, 20512932, 22100920, 23754430, 24151075, 25012665, 25482201, 25673878, 26986935]; Cdc23 [HINT, Wang; PMID 26496610, 32707033, 33961781, 35271311]; Fzr1 [HINT, Wang; PMID 23091007, 25505175]